[NiFe] hydrogenase maturation in Halococcoides cellulosivorans

Class: Protein modification. Proteins placed by automatic annotation (unreviewed entries).

Member. Genes: hypF (HARCEL1_01840, A0A2R4WYE3)
  C-terminal L-cysteinyl-[HypE protein] + carbamoyl phosphate + ATP + H2O = C-terminal S-carboxamide-L-cysteinyl-[HypE protein] + AMP + phosphate + diphosphate + H(+) [RHEA:55636]
